Organism: Beta vulgaris subsp. vulgaris
Source: MapMan bin assignment (MapMan store resource 534)

Genes assigned to this bin (2):
- bv2_023530_hefh
- bv5_109720_qpta

MapMan bin: Protein modification > targeting peptide maturation > plastid > plastidial protease (EGY)
Identifier: 18.11.3.1
Parent bin: Protein modification > targeting peptide maturation > plastid
